Pathway: Toll-like receptor signaling pathway - Drepanopeziza brunnea
KEGG pathway mbe04620
Organism: Drepanopeziza brunnea (Eukaryotes > Fungi > Ascomycetes > Leotiomycetes)
Derived from the reference map by orthology, which does not show that the pathway is active here.
Class: Organismal Systems > Immune system

Genes:
* MBM_03013: MAP kinase [K04371; EC 2.7.11.24]
* MBM_06296: putative Ras-related C3 botulinum toxin substrate 1 [K04392]
* MBM_02950: mitogen-activated protein kinase sty1 [K04441; EC 2.7.11.24]
